A KEGG organism pathway
Organism: Enterobacter bugandensis (Prokaryotes > Bacteria > Enterobacteria > Enterobacter)
Projected from a reference pathway through KEGG orthologs, so not all of it need apply to this organism.

Genes
- wecA (FAI37_07560): UDP-N-acetylglucosamine--undecaprenyl-phosphate N-acetylglucosaminephosphotransferase [K02851; EC 2.7.8.33, 2.7.8.35]

The pathway described above: O-Antigen repeat unit biosynthesis - Enterobacter bugandensis
KEGG pathway ebg00542
Class: Metabolism > Glycan biosynthesis and metabolism
